Non-homologous end-joining - Pontibacillus sp. HMF3514
KEGG pathway pof03450
Organism: Pontibacillus sp. HMF3514 (Prokaryotes > Bacteria > Bacilli > Pontibacillus)
Derived from the reference map by orthology, which does not show that the pathway is active here.
Class: Genetic Information Processing > Replication and repair

Genes:
  GS400_18670: Ku protein [K10979]
  GS400_18675: DNA ligase D [K01971; EC 6.5.1.1]
